# Selenocompound metabolism - Chloracidobacterium thermophilum
KEGG pathway ctm00450
Organism: Chloracidobacterium thermophilum (Prokaryotes > Bacteria > Acidobacteriota > Chloracidobacterium)
The steps and any description are KEGG's general ones. This genome's genes are matched to them by orthology.
Class: Metabolism > Metabolism of other amino acids

[Reactions]
L-Selenocysteine => L-Alanine + Hydrogen selenide. L-Selenocysteine + Reduced acceptor <=> Hydrogen selenide + L-Alanine + Acceptor (R03599, EC 4.4.1.16). Catalysed by cysteine desulfurase / selenocysteine lyase: Cabther_B0412.
Hydrogen selenide => Selenophosphoric acid. ATP + Hydrogen selenide + H2O <=> AMP + Selenophosphoric acid + Orthophosphate (R03595, EC 2.7.9.3). Catalysed by selenide, water dikinase: Cabther_B0195.
L-Seryl-tRNA(Sec) + Selenophosphoric acid => L-Selenocysteinyl-tRNA(Sec). L-Seryl-tRNA(Sec) + Selenophosphoric acid <=> L-Selenocysteinyl-tRNA(Sec) + Orthophosphate (R08219, EC 2.9.1.1). Catalysed by L-seryl-tRNA(Ser) seleniumtransferase: Cabther_A0143.
L-Selenocysteine => L-Selenocystathionine. O-Phosphorylhomoserine + L-Selenocysteine <=> L-Selenocystathionine + Orthophosphate (R04944, EC 2.5.1.48). Catalysed by cystathionine gamma-synthase: Cabther_A0012.
L-Selenocystathionine => Selenohomocysteine. L-Selenocystathionine + H2O <=> Selenohomocysteine + Ammonia + Pyruvate (R04941, EC 4.4.1.13). Catalysed by cysteine-S-conjugate beta-lyase: Cabther_A0450.
Selenohomocysteine => L-Selenomethionine. Selenohomocysteine + 5-Methyltetrahydropteroyltri-L-glutamate <=> L-Selenomethionine + Tetrahydropteroyltri-L-glutamate (R09365, EC 2.1.1.13). Catalysed by 5-methyltetrahydrofolate--homocysteine methyltransferase: Cabther_B0129; methionine synthase / methylenetetrahydrofolate reductase (NADH): Cabther_A0222.
L-Selenomethionine => Selenomethionyl-tRNA(Met). ATP + L-Selenomethionine + tRNA(Met) <=> AMP + Diphosphate + Selenomethionyl-tRNA(Met) (R04773, EC 6.1.1.10). Catalysed by methionyl-tRNA synthetase: Cabther_A1546.
L-Selenocysteine => L-Selenocystathionine. O-Succinyl-L-homoserine + L-Selenocysteine <=> L-Selenocystathionine + Succinate (R04946, EC 2.5.1.48). Catalysed by cystathionine gamma-synthase: Cabther_A0012.
Selenite => Hydrogen selenide. Hydrogen selenide + 3 NADP+ + 3 H2O <=> Selenite + 3 NADPH + 5 H+ (R03596, EC 1.8.1.9). Catalysed by thioredoxin reductase (NADPH): Cabther_A2020, Cabther_A0833.
Methylselenic acid => Methaneselenol. 2 NADPH + 2 H+ + Methylselenic acid <=> 2 NADP+ + 2 H2O + Methaneselenol (R09372, EC 1.8.1.9). Catalysed by thioredoxin reductase (NADPH): Cabther_A2020, Cabther_A0833.
